Integrated stress response (ISR) signaling pathway - Melittangium boletus
KEGG pathway mbd04156
Organism: Melittangium boletus (Prokaryotes > Bacteria > Myxococcota > Melittangium)
Projected from a reference pathway through KEGG orthologs, so not all of it need apply to this organism.
Only part of this genome's gene assignments is listed here.
Class: Cellular Processes > Cell growth and death

## Genes
- MEBOL_000387: molecular chaperone DnaK [K04043]
- MEBOL_005877: molecular chaperone GroEL [K04077; EC 5.6.1.7]
- MEBOL_007915: molecular chaperone GroEL [K04077; EC 5.6.1.7]
- MEBOL_007852: tRNA-Met [K14230]
